Clusters of the STRING functional association network
Organism: Streptomyces coelicolor A3(2)
Each line gives the genes, then the name.

SCO0019, SCO0020, SCO0021, SCO0083, SCO0106, SCO0567, SCO0972, SCO2603, SCO3466, SCO3467, SCO3468, SCO3469, SCO3490, SCO3508, SCO3539, SCO3603, SCO3604, SCO4340, SCO4341, SCO5411, SCO5611, SCO5612, SCO5613, SCO5618, SCO5619, SCO5620, SCO6337, SCO6338, SCO6392, SCO6393, SCO6394, SCO6404, SCO6405, SCO6910, SCO7074, SCO7078, SCO7746, SCO7798, SCO7799, SCP1.38c, SCP1.39c, SCP1.40c, SCP1.80, SCP1.81, SCP1.82, SCP1.214, SCP1.215, SCP1.259, SCP1.271, SCP1.276, SCP1.277, SCP1.316 -> Transposition, and Viral latency
SCO0019, SCO0020, SCO0021, SCO0083, SCO0106, SCO0567, SCO0972, SCO3466, SCO3467, SCO3468, SCO3469, SCO3490, SCO3508, SCO3539, SCO3603, SCO3604, SCO6337, SCO6338, SCO6392, SCO6393, SCO6394, SCO6910, SCO7074, SCO7078, SCO7746, SCO7798, SCO7799, SCP1.38c, SCP1.39c, SCP1.40c, SCP1.80, SCP1.81, SCP1.82, SCP1.214, SCP1.215, SCP1.259, SCP1.271, SCP1.276, SCP1.277, SCP1.316 -> Transposition, and Protein of unknown function DUF6192
SCO0019, SCO0020, SCO0021, SCO0083, SCO0106, SCO0567, SCO0972, SCO3466, SCO3467, SCO3468, SCO3469, SCO3490, SCO3508, SCO3539, SCO6337, SCO6338, SCO6392, SCO6393, SCO6394, SCO7074, SCO7078, SCO7746, SCO7798, SCO7799, SCP1.38c, SCP1.39c, SCP1.40c, SCP1.214, SCP1.215, SCP1.259, SCP1.271, SCP1.276, SCP1.277, SCP1.316 -> Transposition, and Protein of unknown function DUF6192
SCO0083, SCO0106, SCO0567, SCO0972, SCO3466, SCO3467, SCO3468, SCO3469, SCO3490, SCO3508, SCO3539, SCO6337, SCO6338, SCO6392, SCO6393, SCO6394, SCO7074, SCO7078, SCO7746, SCO7798, SCO7799, SCP1.214, SCP1.215, SCP1.259, SCP1.271, SCP1.276, SCP1.277, SCP1.316 -> Transposition
SCO0083, SCO0106, SCO3466, SCO3467, SCO3468, SCO3539, SCO7074, SCO7746, SCO7798, SCO7799, SCP1.214, SCP1.215, SCP1.316 -> Putative transposase of IS4/5 family (DUF4096), and Transposase, IS4-like
SCO0083, SCO7074, SCO7746, SCO7798, SCO7799, SCP1.214, SCP1.215 -> Transposase, IS4-like, and Putative transposase IS4/IS5 family
SCO0567, SCO3469, SCO3490, SCO3508, SCO6337, SCO6338, SCO6392, SCO6393, SCO6394, SCP1.259, SCP1.276, SCP1.277 -> HTH domain, IS21 transposase-type, and Transposition
SCO3469, SCO6337, SCO6338, SCO6392, SCO6393, SCO6394, SCP1.259 -> Mixed, incl. HTH domain, IS21 transposase-type, and Transposition
SCO2603, SCO4340, SCO4341, SCO5411, SCO5611, SCO5612, SCO5613, SCO5618, SCO5619, SCO5620, SCO6405 -> Mixed, incl. Resolvase, N terminal domain, and D5 N terminal like
SCO2603, SCO4340, SCO4341, SCO5411, SCO5612, SCO6405 -> Viral latency, and D5 N terminal like
SCO4347, SCO4348, SCO4349, SCO4350, SCO4351, SCO4352 -> Mixed, incl. Integrase-like, catalytic domain superfamily, and Resolvase, N-terminal catalytic domain
SCO0778, SCO1413, SCO1414, SCO1415, SCO1416, SCO2069, SCO2863, SCO3045, SCO3046, SCO3104, SCO3105, SCO3261, SCO3262, SCO3509, SCO3510, SCO3869, SCO3870, SCO3974, SCO4065, SCO4213, SCO4422, SCO4424, SCO4576, SCO4675, SCO4676, SCO5330, SCO5331, SCO5332, SCO5333, SCO5334, SCO5952, SCO5953, SCO6626, SCO6627, SCO6635, SCO6636, SCO6639, SCO6640, SCO6641, SCO6885, SCO7392, SCP1.11c, SCP1.12c, SCP1.13c, SCP1.14c, SCP1.15, SCP1.339c, SCP1.340, SCP1.341, SCP1.342, SCP1.343 -> Mostly uncharacterized, incl. DNA modification, and WD40 repeat
SCO0778, SCO2069, SCO2863, SCO3104, SCO3105, SCO3261, SCO3262, SCO3509, SCO3510, SCO4065, SCO4213, SCO4576, SCO5330, SCO5331, SCO5332, SCO6626, SCO6627, SCO6635, SCO6636, SCO6639, SCO6640, SCO6641, SCO6885, SCO7392, SCP1.11c, SCP1.12c, SCP1.13c, SCP1.14c, SCP1.15, SCP1.339c, SCP1.340, SCP1.341, SCP1.342, SCP1.343 -> Mixed, incl. DNA alkylation, and Restriction endonuclease type II-like
SCO0778, SCO2069, SCO2863, SCO3104, SCO3105, SCO3261, SCO3262, SCO3509, SCO3510, SCO4065, SCO4213, SCO4576, SCO5330, SCO5331, SCO5332, SCO6626, SCO6627, SCO6635, SCO6636, SCO6639, SCO6640, SCO6641, SCO6885, SCO7392, SCP1.339c, SCP1.340, SCP1.341, SCP1.342, SCP1.343 -> Mixed, incl. DNA alkylation, and Restriction endonuclease type II-like
SCO0778, SCO2069, SCO2863, SCO3104, SCO3105, SCO3261, SCO3262, SCO3509, SCO3510, SCO4065, SCO4213, SCO4576, SCO5330, SCO5331, SCO5332, SCO6626, SCO6627, SCO6635, SCO6636, SCO6639, SCO6640, SCO6641, SCO6885, SCO7392 -> Mixed, incl. DNA alkylation, and Restriction endonuclease type II-like
SCO2863, SCO3104, SCO3105, SCO3261, SCO3262, SCO3509, SCO3510, SCO4213, SCO5330, SCO6885 -> Mixed, incl. DNA methylase, and tRNA endonuclease-like domain superfamily
SCO2863, SCO3261, SCO3262, SCO4213, SCO6885 -> Mixed, incl. DNA methylase, and Restriction endonuclease
SCO3104, SCO3105, SCO3509, SCO3510, SCO5330 -> Mixed, incl. DNA methylase, and Domain of unknown function DUF5655
SCO0778, SCO4065, SCO4576, SCO6626, SCO6627, SCO6635, SCO6636, SCO6639, SCO6640, SCO6641, SCO7392 -> Mixed, incl. DNA methylation on adenine, and Methionine transport
SCO6626, SCO6627, SCO6635, SCO6636, SCO6639, SCO6640 -> Mixed, incl. Methionine transport, and MmeI-like, DNA-methyltransferase domain
SCO2073, SCO2577, SCO2595, SCO4236, SCO5796 -> GTP binding domain, and RNA pseudouridylate synthase
SCP1.339c, SCP1.340, SCP1.341, SCP1.342, SCP1.343 -> Mixed, incl. Recombination endonuclease VII
SCP1.11c, SCP1.12c, SCP1.13c, SCP1.14c, SCP1.15 -> Recombination endonuclease VII, and Helicase
SCO1413, SCO1414, SCO1415, SCO1416, SCO3045, SCO3046, SCO3869, SCO3870, SCO3974, SCO4422, SCO4424, SCO4675, SCO4676, SCO5333, SCO5334, SCO5952, SCO5953 -> Mixed, incl. WD40 repeat, and LytR/CpsA/Psr regulator, C-terminal domain
SCO1413, SCO1414, SCO1415, SCO1416, SCO3045, SCO3046, SCO3869, SCO3870, SCO3974, SCO5333, SCO5334 -> Mixed, incl. LytR/CpsA/Psr regulator, C-terminal domain, and WD repeat
SCO3045, SCO3869, SCO3870, SCO3974, SCO5333 -> Mixed, incl. WD repeat, and SEC-C motif
SCO4422, SCO4675, SCO4676, SCO5952, SCO5953 -> Mixed, incl. Toll - interleukin 1 - resistance, and Endodeoxyribonuclease activity
SCO3250, SCO3251, SCO3252, SCO3253, SCO3254, SCO3255, SCO3256, SCO3257, SCO3258, SCO3259, SCO3260, SCO3932, SCO3933, SCO3934, SCO3935, SCO3936, SCO3992, SCO3993, SCO3994, SCO3995, SCO3996, SCO3997, SCO4211, SCO4212, SCO4615, SCO4616, SCO4617, SCO4618, SCO4619, SCO4620, SCO4621, SCO4622, SCO4623, SCO4628, SCO4629, SCO5335, SCO5336, SCO5337, SCO5338, SCO5339, SCO5340, SCO5341, SCO5342, SCO5343, SCO5344, SCO5345, SCO5346, SCO5347, SCO5348, SCO5349, SCO5350, SCO5636, SCO5637, traB, traA -> Mostly uncharacterized, incl. Pfam phage integrase family, and Replication initiator protein
SCO3250, SCO3251, SCO3252, SCO3253, SCO3254, SCO3255, SCO3256, SCO3257, SCO3258, SCO3259, SCO3260, SCO3932, SCO3933, SCO3934, SCO3935, SCO3936, SCO4615, SCO4616, SCO4617, SCO4618, SCO4619, SCO4620, SCO4621, SCO4622, SCO4623, SCO4628, SCO4629, SCO5335, SCO5336, SCO5337, SCO5338, SCO5339, SCO5340, SCO5341, SCO5342, SCO5343, SCO5344, SCO5345, SCO5346, SCO5347, SCO5348, SCO5349, SCO5350, SCO5636, SCO5637, traB, traA -> Mostly uncharacterized, incl. FtsK domain, and Replication initiator protein
SCO3250, SCO3251, SCO3252, SCO3253, SCO3254, SCO3255, SCO3256, SCO3257, SCO3258, SCO3259, SCO3260, SCO3932, SCO3933, SCO3934, SCO3935, SCO3936, SCO4615, SCO4616, SCO4617, SCO4618, SCO4619, SCO4620, SCO4621, SCO4622, SCO4623, SCO4628, SCO4629, SCO5636, SCO5637 -> Mixed, incl. UbiC transcription regulator-associated, and FtsK domain
SCO3250, SCO3251, SCO3252, SCO3253, SCO3254, SCO3255, SCO3256, SCO3257, SCO3258, SCO3259, SCO3260, SCO3932, SCO3933, SCO3934, SCO3935, SCO3936, SCO5636, SCO5637 -> Mixed, incl. Replication initiator protein, and UbiC transcription regulator-associated
SCO3250, SCO3251, SCO3252, SCO3253, SCO3254, SCO3255, SCO3256 -> Mixed, incl. Mobile element transfer, and SinI-like, DNA-binding domain
SCO3932, SCO3933, SCO3934, SCO3935, SCO3936 -> Mixed, incl. Replication initiator protein, and FtsK domain
SCO4615, SCO4616, SCO4617, SCO4618, SCO4619, SCO4620, SCO4621, SCO4622, SCO4623, SCO4628, SCO4629 -> Mostly uncharacterized, incl. DUF218 domain, and DNA primase activity
SCO4615, SCO4616, SCO4620, SCO4621, SCO4628, SCO4629 -> Mixed, incl. DUF218 domain, and Helix-turn-helix domain
SCO4617, SCO4618, SCO4619, SCO4622, SCO4623 -> Mixed, incl. DNA primase activity, and Single-stranded DNA binding
SCO5335, SCO5336, SCO5337, SCO5338, SCO5339, SCO5340, SCO5341, SCO5342, SCO5343, SCO5344, SCO5345, SCO5346, SCO5347, SCO5348, SCO5349, SCO5350, traB, traA -> Mostly uncharacterized, incl. Mobile element transfer, and FtsK/SpoIIIE family
SCO5338, SCO5339, SCO5340, SCO5341, SCO5343, SCO5344, SCO5345, SCO5346, SCO5347, SCO5348, SCO5349, SCO5350 -> Mostly uncharacterized, incl. FtsK/SpoIIIE family, and Heat shock protein DnaJ, cysteine-rich domain superfamily
SCO5338, SCO5339, SCO5340, SCO5341, SCO5343, SCO5344 -> Mixed, incl. FtsK/SpoIIIE family, and Protein of unknown function (DUF2637)
SCO5346, SCO5347, SCO5348, SCO5349, SCO5350 -> Mixed, incl. Heat shock protein DnaJ, cysteine-rich domain superfamily, and Replication initiator protein
